A KEGG organism pathway
Organism: Petaurus breviceps papuanus (sugar glider) (Eukaryotes > Animals > Mammals > other Metatheria)
Projected from a reference pathway through KEGG orthologs, so not all of it need apply to this organism.

[Interactions and regulation (reference wiring, genes placed by orthology)]
APP binds NAE1 and APBB1.
APP inhibits 138146200 [GAPDH] group (138146200 [GAPDH], 138148541 [GAPDH], 138152112 [GAPDH], 138158145 [GAPDH], 138162796 [GAPDH], 138165021 [GAPDH], 138165699 [GAPDH]).
MAPT inhibits NDUFV1 group (NDUFV1, NDUFV2, NDUFV3, NDUFA2, NDUFA3, COXFA4L2, COXFA4, NDUFA5, NDUFA6, NDUFA7, NDUFA8, NDUFA9, NDUFA10, NDUFA11, NDUFA12, NDUFA13, NDUFB2, NDUFB3, NDUFB4, NDUFB5, NDUFB6, NDUFB7, NDUFB8, NDUFB9, NDUFB10, NDUFB11, NDUFS1, NDUFS2, NDUFS3, NDUFS4, NDUFS5, NDUFS6, NDUFS7, NDUFS8, NDUFC1, 138142635 [NDUFA3], 138175908 [NDUFAB1]).
Manganese(2+) inhibits SDHA group (SDHA, SDHB, SDHC, SDHD).
RTN3/RTN4 inhibits BACE1/BACE2.
Hg inhibits MME.
The complex of APOE + LPL activates LRP1.
Amyloid beta protein 40/Amyloid beta protein 42 inhibits COX4I2 group (COX4I2, COX4I1, COX5A, COX5B, COX6A1, COX6A2, COX6B1, COX6B2, COX6C, COX7A2, COX7A2L, COX7B, COX7C, 138143512 [COX4], 138172802 [COX5A], 138164070 [COX6B], 138154038 [COX7A], 138154540 [COX7A]) and HSD17B10.
138146538 [CYC] activates CASP9.
CASP9 activates CASP3/138167367 [CASP3].
APAF1 activates CASP9.
Amyloid beta protein 40/Amyloid beta protein 42 activates FAS/TNFRSF1A, CHRM1 group (CHRM1, CHRM3, CHRM5, GRM5), AGER, GRIN1 group (GRIN1, GRIN2A, GRIN2B, GRIN2C, GRIN2D), CACNA1C group (CACNA1C, CACNA1D, CACNA1F, CACNA1S) and CHRNA7.
Amyloid beta protein 40/Amyloid beta protein 42 indirectly activates DKK4/DKK2/DKK1.
CHRM1 group activates 138175163 [GNAQ].
138175163 [GNAQ] activates PLCB4 group (PLCB4, PLCB1, PLCB3, PLCB2, 138164108 [PLCB]).
PLCB4 group activates D-myo-Inositol 1,4,5-trisphosphate.
D-myo-Inositol 1,4,5-trisphosphate activates ITPR1/ITPR3/138175799 [ITPR2].
FAS/TNFRSF1A activates FADD.
FADD activates CASP8.
CASP8 activates BID and CASP3/138167367 [CASP3].
DKK4/DKK2/DKK1 inhibits WNT1 group (WNT1, WNT2B, WNT2, WNT3, WNT3A, WNT4, WNT5A, WNT5B, WNT6, WNT7A, WNT7B, WNT9B, WNT9A, WNT10B, WNT10A, WNT11, WNT16).
WNT1 group activates the complex of LRP5/LRP6 + FZD7 group (FZD7, FZD1, FZD3, FZD4, FZD5, FZD8, FZD6).
The complex of LRP5/LRP6 + FZD7 group activates DVL2/DVL1/DVL3.
DVL2/DVL1/DVL3 inhibits GSK3B.
GSK3B activates MAPT by phosphorylation.
GSK3B inhibits CTNNB1 by phosphorylation.
MAPT inhibits TUBA4A group (TUBA4A, 138151099 [TUBA], 138164673 [TUBA], 138164679 [TUBA], 138165900 [TUBA], 138171337 [TUBA]) and TUBB1 group (TUBB1, TUBB4B, TUBB, TUBB4A, TUBB3, TUBB6, 138173540 [TUBB], 138173547 [TUBB]).
AGER activates NOX1/CYBB/NOX4 and NRAS.
NRAS activates BRAF/RAF1.
BRAF/RAF1 activates MAP2K1/MAP2K2 by phosphorylation.
MAP2K1/MAP2K2 activates MAPK3/MAPK1 by phosphorylation.
NOX1/CYBB/NOX4 activates Superoxide.
Superoxide activates RELA/NFKB1.
RELA/NFKB1 induces expression of NOS2, PTGS2, TNF, IL6, IL1A/IL1B and CSF1.
Calcium cation activates PPP3CB group (PPP3CB, PPP3CC, PPP3CA, PPP3R1), NOS1, CAPN1/CAPN2 and CALM2 group (CALM2, CALML6, CALM1, CALM3, CALML4, 138165891 [CALM], 138169057 [CALM]).
Calcium cation indirectly activates MAPK3/MAPK1.
MAPK3/MAPK1 activates CASP3/138167367 [CASP3].
CALM2 group activates PPP3CB group.
PPP3CB group activates BAD by dephosphorylation.
PPP3CB group activates GSK3B.
GSK3B activates BRAF/RAF1 and MAP2K1/MAP2K2 by phosphorylation.
NOS1 activates Nitric oxide.
CAPN1/CAPN2 activates CDK5R1.
PSEN1/PSEN2 activates RYR3 and ITPR1/ITPR3/138175799 [ITPR2].
PSEN1/PSEN2 inhibits EIF2AK3 and ERN1.
PSEN1/PSEN2 indirectly inhibits ATF6.
EIF2AK3 activates EIF2S1/138144995 [EIF2S1].
EIF2S1/138144995 [EIF2S1] activates ATF4.
ATF4 induces expression of DDIT3.
ERN1 activates XBP1.
ERN1 binds TRAF2.
TRAF2 activates MAP3K5.
MAP3K5 activates MAP2K7 by phosphorylation.
MAP2K7 activates MAPK8/MAPK9/MAPK10 by phosphorylation.
ATF6 induces expression of XBP1 and DDIT3.
Amyloid beta protein 40/Amyloid beta protein 42 inhibits the complex of PSMA6 group (PSMA6, PSMA2, PSMA4, PSMA7, PSMA8, PSMA5, PSMA1, PSMA3, PSMB6, PSMB7, PSMB3, PSMB2, PSMB5, PSMB1, PSMB4, 138164675 [PSMB6], 138144567 [PSMB4]) + PSMC1 group (PSMC1, PSMC4, PSMC6, PSMC3, PSMC5, PSMD2, PSMD1, PSMD3, PSMD9, PSMD12, PSMD11, PSMD6, PSMD7, PSMD13, PSMD14, PSMD8, ADRM1, SEM1, 138176050 [PSMC2], 138156130 [PSMD4], 138147512 [PSMD8], 138153476 [RPN13]).
138155439 [CASP12] activates CASP3/138167367 [CASP3].
Zinc cation activates GSK3B.
Amyloid beta protein 40/Amyloid beta protein 42 activates MAP3K5.
Fe2+ activates CDK5.
CDK5 activates GSK3B.
CDK5 activates MAPT by phosphorylation.
CDK5R1 activates MAPT by phosphorylation.
CASP3/138167367 [CASP3] activates MAPT.
CASP7 activates MAPT.
PSEN1 activates GSK3B.
GSK3B inhibits KIF5C group (KIF5C, KIF5A, KIF5B, KLC4, KLC3, KLC1, KLC2) by phosphorylation.
[Protein]-N(epsilon)-(carboxymethyl)lysine/[Protein]-N(epsilon)-(carboxyethyl)lysine/[Protein]-pyrraline activates AGER.
TNF activates TNFRSF1A.
INS activates INSR.
INSR activates IRS1/IRS2/IRS4 by phosphorylation.
IRS1/IRS2/IRS4 activates PIK3CB group (PIK3CB, PIK3CD, PIK3CA, PIK3R2, PIK3R1, 138165020 [PIK3R1_2_3], 138165383 [PIK3R1_2_3]).
PIK3CB group activates Phosphatidylinositol-3,4,5-trisphosphate.
Phosphatidylinositol-3,4,5-trisphosphate activates AKT3/AKT2/AKT1.
EIF2AK2 inhibits IRS1/IRS2/IRS4 by phosphorylation.
MAPK8/MAPK9/MAPK10 inhibits IRS1/IRS2/IRS4 by phosphorylation.
CHUK/IKBKB/IKBKG inhibits IRS1/IRS2/IRS4 by phosphorylation.
MTOR inhibits the complex of ULK2/138159228 [ULK1]/138176007 [ULK1] + ATG13 + RB1CC1 + ATG101 by phosphorylation.
The complex of BECN1 + PIK3R4 + PIK3C3 + ATG14 + NRBF2/138164667 [NRBF2] activates 1-Phosphatidyl-1D-myo-inositol 3-phosphate.
1-Phosphatidyl-1D-myo-inositol 3-phosphate activates WIPI1/WIPI2.
ATG2A/ATG2B binds WIPI1/WIPI2.

[Genes]
138146200: glyceraldehyde-3-phosphate dehydrogenase-like [K00134; EC 1.2.1.12]
138148541: glyceraldehyde-3-phosphate dehydrogenase-like [K00134; EC 1.2.1.12]
138152112: LOW QUALITY PROTEIN: glyceraldehyde-3-phosphate dehydrogenase-like [K00134; EC 1.2.1.12]
138158145: glyceraldehyde-3-phosphate dehydrogenase-like [K00134; EC 1.2.1.12]
138162796: glyceraldehyde-3-phosphate dehydrogenase-like [K00134; EC 1.2.1.12]
138165021: glyceraldehyde-3-phosphate dehydrogenase-like [K00134; EC 1.2.1.12]
138165699: glyceraldehyde-3-phosphate dehydrogenase-like [K00134; EC 1.2.1.12]
WNT2B (138162860): wingless-type MMTV integration site family, member 2 [K00182]
WNT2 (138176294): wingless-type MMTV integration site family, member 2 [K00182]
SDHA (138152287): succinate dehydrogenase (ubiquinone) flavoprotein subunit [K00234; EC 1.3.5.1]
SDHB (138154420): succinate dehydrogenase (ubiquinone) iron-sulfur subunit [K00235; EC 1.3.5.1]
SDHC (138147862): succinate dehydrogenase (ubiquinone) cytochrome b560 subunit [K00236]
SDHD (138155261): succinate dehydrogenase (ubiquinone) membrane anchor subunit [K00237]
WNT3 (138152433): proto-oncogene Wnt-3 [K00312]
WNT3A (138166912): protein Wnt-3a [K00312]
WNT4 (138154391): wingless-type MMTV integration site family, member 4 [K00408]
UQCRFS1 (138157099): ubiquinol-cytochrome c reductase iron-sulfur subunit [K00411; EC 7.1.1.8]
138158975: ubiquinol-cytochrome c reductase iron-sulfur subunit [K00411; EC 7.1.1.8]
CYC1 (138168052): ubiquinol-cytochrome c reductase cytochrome c1 subunit [K00413]
138152604: ubiquinol-cytochrome c reductase core subunit 1 [K00414]
UQCRC1 (138167126): ubiquinol-cytochrome c reductase core subunit 1 [K00414]
UQCRC2 (138158752): ubiquinol-cytochrome c reductase core subunit 2 [K00415]
138165389: cytochrome b-c1 complex subunit 6, mitochondrial-like [K00416]
UQCRB (138160093): cytochrome b-c1 complex subunit 7 [K00417]
UQCRQ (138173770): ubiquinol-cytochrome c reductase subunit 8 [K00418]
UQCR10 (138156493): ubiquinol-cytochrome c reductase subunit 9 [K00419]
WNT5A (138158238): wingless-type MMTV integration site family, member 5 [K00444]
WNT5B (138165922): wingless-type MMTV integration site family, member 5 [K00444]
WNT6 (138174297): wingless-type MMTV integration site family, member 6 [K00445]
WNT7A (138157961): wingless-type MMTV integration site family, member 7 [K00572]
WNT7B (138169734): wingless-type MMTV integration site family, member 7 [K00572]
PIK3C3 (138151938): phosphatidylinositol 3-kinase [K00914; EC 2.7.1.137]
PIK3CB (138142833): phosphatidylinositol-4,5-bisphosphate 3-kinase catalytic subunit alpha/beta/delta [K00922; EC 2.7.1.153]
PIK3CD (138154225): phosphatidylinositol-4,5-bisphosphate 3-kinase catalytic subunit alpha/beta/delta [K00922; EC 2.7.1.153]
PIK3CA (138174464): phosphatidylinositol-4,5-bisphosphate 3-kinase catalytic subunit alpha/beta/delta [K00922; EC 2.7.1.153]
LPL (138152064): lipoprotein lipase [K01059; EC 3.1.1.34]
WNT9B (138152758): wingless-type MMTV integration site family, member 9 [K01064]
WNT9A (138167158): wingless-type MMTV integration site family, member 9 [K01064]
WNT10B (138164685): wingless-type MMTV integration site family, member 10 [K01357]
WNT10A (138174298): wingless-type MMTV integration site family, member 10 [K01357]
CAPN1 (138144831): calpain-1 [K01367; EC 3.4.22.52]
WNT11 (138148284): wingless-type MMTV integration site family, member 11 [K01384]
MME (138157705): neprilysin [K01389; EC 3.4.24.11]
IDE (138169616): insulysin [K01408; EC 3.4.24.56]
WNT16 (138160538): wingless-type MMTV integration site family, member 16 [K01558]
APAF1 (138166587): apoptotic protease-activating factor [K02084]
APC (138161023): adenomatosis polyposis coli protein [K02085]
APC2 (138172295): adenomatosis polyposis coli protein [K02085]
CDK5 (138157944): (RefSeq) cyclin-dependent kinase 5 isoform X1 [K02090; EC 2.7.11.22]
CTNNB1 (138161591): catenin beta 1 [K02105]
ATP5PB (138162869): F-type H+-transporting ATPase subunit b [K02127]
ATP5MC1 (138143150): F-type H+-transporting ATPase subunit c [K02128]
ATP5MC3 (138146518): F-type H+-transporting ATPase subunit c [K02128]
ATP5MC2 (138171657): F-type H+-transporting ATPase subunit c [K02128]
ATP5PF (138142049): F-type H+-transporting ATPase subunit 6 [K02131]
138172394: F-type H+-transporting ATPase subunit 6 [K02131]
ATP5F1A (138151755): F-type H+-transporting ATPase subunit alpha [K02132]
ATP5F1B (138154741): F-type H+-transporting ATPase subunit beta [K02133; EC 7.1.2.2]
ATP5F1D (138172305): F-type H+-transporting ATPase subunit delta [K02134]
138142896: F-type H+-transporting ATPase subunit O [K02137]
ATP5PO (138151457): F-type H+-transporting ATPase subunit O [K02137]
ATP5PD (138152538): F-type H+-transporting ATPase subunit d [K02138]
AXIN1 (138176878): axin 1 [K02157]
BAD (138144806): Bcl-2-antagonist of cell death [K02158]
DKK4 (138152082): dickkopf 1/2/4 [K02165]
DKK2 (138166372): dickkopf 1/2/4 [K02165]
DKK1 (138172076): dickkopf 1/2/4 [K02165]
CALM2 (138148815): calmodulin [K02183]
CALML6 (138153900): calmodulin [K02183]
CALM1 (138159680): calmodulin [K02183]
CALM3 (138161973): calmodulin [K02183]
138165891: calmodulin [K02183]
138169057: calmodulin [K02183]
CALML4 (138169090): calmodulin [K02183]
CASP3 (138167346): caspase 3 [K02187; EC 3.4.22.56]
138167367: caspase 3 [K02187; EC 3.4.22.56]
138143512: cytochrome c oxidase subunit 4 [K02263]
COX4I2 (138150446): cytochrome c oxidase subunit 4 [K02263]
COX4I1 (138159347): cytochrome c oxidase subunit 4 [K02263]
COX5A (138148471): cytochrome c oxidase subunit 5a [K02264]
138172802: cytochrome c oxidase subunit 5a [K02264]
COX5B (138149061): cytochrome c oxidase subunit 5b [K02265]
COX6A1 (138156278): cytochrome c oxidase subunit 6a [K02266]
COX6A2 (138158897): cytochrome c oxidase subunit 6a [K02266]
COX6B1 (138154157): cytochrome c oxidase subunit 6b [K02267]
138164070: cytochrome c oxidase subunit 6b [K02267]
COX6B2 (138168245): cytochrome c oxidase subunit 6b [K02267]
COX6C (138156101): cytochrome c oxidase subunit 6c [K02268]
COX7A2 (138145367): cytochrome c oxidase subunit 7a [K02270]
COX7A2L (138148765): cytochrome c oxidase subunit 7a [K02270]
138154038: cytochrome c oxidase subunit 7a [K02270]
138154540: cytochrome c oxidase subunit 7a [K02270]
COX7B (138141705): cytochrome c oxidase subunit 7b [K02271]
COX7C (138158817): cytochrome c oxidase subunit 7c [K02272]
FZD3 (138152188): frizzled 3 [K02329]
DVL2 (138142161): segment polarity protein dishevelled [K02353]
DVL1 (138153986): segment polarity protein dishevelled [K02353]
DVL3 (138162287): segment polarity protein dishevelled [K02353]
FZD4 (138148344): frizzled 4 [K02354]
FADD (138144951): FAS-associated death domain protein [K02373]
FZD5 (138151689): frizzled 5/8 [K02375]
FZD8 (138160013): frizzled 5/8 [K02375]
FZD6 (138155711): frizzled 6 [K02376]
FZD7 (138146693): frizzled 1/7 [K02432]
FZD1 (138159883): frizzled 1/7 [K02432]
NFKB1 (138165627): nuclear factor NF-kappa-B p105 subunit [K02580]
PIK3R2 (138143450): phosphoinositide-3-kinase regulatory subunit alpha/beta/delta [K02649]
138165020: phosphoinositide-3-kinase regulatory subunit alpha/beta/delta [K02649]
138165383: phosphoinositide-3-kinase regulatory subunit alpha/beta/delta [K02649]
PIK3R1 (138167502): phosphoinositide-3-kinase regulatory subunit alpha/beta/delta [K02649]
PSMA1 (138163706): 20S proteasome subunit alpha 6 [K02725; EC 3.4.25.1]
PSMA2 (138158262): 20S proteasome subunit alpha 2 [K02726; EC 3.4.25.1]
PSMA3 (138164203): 20S proteasome subunit alpha 7 [K02727; EC 3.4.25.1]
PSMA4 (138148619): 20S proteasome subunit alpha 3 [K02728; EC 3.4.25.1]
PSMA5 (138162907): 20S proteasome subunit alpha 5 [K02729; EC 3.4.25.1]
PSMA6 (138156810): 20S proteasome subunit alpha 1 [K02730; EC 3.4.25.1]
PSMA7 (138149478): 20S proteasome subunit alpha 4 [K02731; EC 3.4.25.1]
PSMA8 (138170066): 20S proteasome subunit alpha 4 [K02731; EC 3.4.25.1]
PSMB1 (138147838): 20S proteasome subunit beta 6 [K02732; EC 3.4.25.1]
PSMB2 (138146196): 20S proteasome subunit beta 4 [K02734; EC 3.4.25.1]
PSMB3 (138150839): 20S proteasome subunit beta 3 [K02735; EC 3.4.25.1]
138144567: 20S proteasome subunit beta 7 [K02736; EC 3.4.25.1]
PSMB4 (138162666): 20S proteasome subunit beta 7 [K02736; EC 3.4.25.1]
PSMB5 (138168885): 20S proteasome subunit beta 5 [K02737; EC 3.4.25.1]
PSMB6 (138142185): 20S proteasome subunit beta 1 [K02738; EC 3.4.25.1]
138164675: 20S proteasome subunit beta 1 [K02738; EC 3.4.25.1]
PSMB7 (138157204): 20S proteasome subunit beta 2 [K02739; EC 3.4.25.1]
PSMD2 (138162295): 26S proteasome regulatory subunit N1 [K03028]
138156130: 26S proteasome regulatory subunit N10 [K03029]
PSMD14 (138155234): 26S proteasome regulatory subunit N11 [K03030]
138147512: 26S proteasome regulatory subunit N12 [K03031]
PSMD8 (138154123): 26S proteasome regulatory subunit N12 [K03031]
PSMD1 (138173271): 26S proteasome regulatory subunit N2 [K03032]
PSMD3 (138150799): 26S proteasome regulatory subunit N3 [K03033]
PSMD12 (138152616): 26S proteasome regulatory subunit N5 [K03035]
PSMD11 (138162586): 26S proteasome regulatory subunit N6 [K03036]
PSMD6 (138158157): 26S proteasome regulatory subunit N7 [K03037]
PSMD7 (138159259): 26S proteasome regulatory subunit N8 [K03038]
PSMD13 (138176991): 26S proteasome regulatory subunit N9 [K03039]
138176050: 26S proteasome regulatory subunit 7 [K03061]
PSMC1 (138159676): 26S proteasome regulatory subunit T2 [K03062]
PSMC4 (138154104): 26S proteasome regulatory subunit T3 [K03063]
PSMC6 (138156785): 26S proteasome regulatory subunit T4 [K03064]
PSMC3 (138163904): 26S proteasome regulatory subunit T5 [K03065]
PSMC5 (138152465): 26S proteasome regulatory subunit T6 [K03066]
LRP5 (138144939): low density lipoprotein receptor-related protein 5/6 [K03068]
LRP6 (138171941): low density lipoprotein receptor-related protein 5/6 [K03068]
GSK3B (138147461): (RefSeq) glycogen synthase kinase-3 beta isoform X1 [K03083; EC 2.7.11.26]
138145513: frequently rearranged in advanced T-cell lymphomas 2 [K03096]
CSNK2A1 (138150433): (RefSeq) casein kinase II subunit alpha [K03097; EC 2.7.11.1]
CSNK2A2 (138160821): (RefSeq) casein kinase II subunit alpha' isoform X1 [K03097; EC 2.7.11.1]
CSNK2B (138149973): casein kinase II subunit beta [K03115]
TNF (138150294): tumor necrosis factor superfamily, member 2 [K03156]
TNFRSF1A (138175627): tumor necrosis factor receptor superfamily member 1A [K03158]
TRAF2 (138176711): TNF receptor-associated factor 2 [K03173; EC 2.3.2.27]
WNT1 (138164686): wingless-type MMTV integration site family, member 1 [K03209]
138144995: translation initiation factor 2 subunit 1 [K03237]
EIF2S1 (138157005): translation initiation factor 2 subunit 1 [K03237]
CAPN2 (138141764): calpain-2 [K03853; EC 3.4.22.53]
NDUFS1 (138151709): NADH dehydrogenase (ubiquinone) Fe-S protein 1 [K03934; EC 7.1.1.2]
NDUFS2 (138147891): NADH dehydrogenase (ubiquinone) Fe-S protein 2 [K03935; EC 7.1.1.2]
NDUFS3 (138163909): NADH dehydrogenase (ubiquinone) Fe-S protein 3 [K03936; EC 7.1.1.2]
NDUFS4 (138166831): NADH dehydrogenase (ubiquinone) Fe-S protein 4 [K03937]
NDUFS5 (138146249): NADH dehydrogenase (ubiquinone) Fe-S protein 5 [K03938]
NDUFS6 (138152569): NADH dehydrogenase (ubiquinone) Fe-S protein 6 [K03939]
NDUFS7 (138172294): NADH dehydrogenase (ubiquinone) Fe-S protein 7 [K03940; EC 7.1.1.2]
NDUFS8 (138144933): NADH dehydrogenase (ubiquinone) Fe-S protein 8 [K03941; EC 7.1.1.2]
NDUFV1 (138144926): NADH dehydrogenase (ubiquinone) flavoprotein 1 [K03942; EC 7.1.1.2]
NDUFV2 (138170381): NADH dehydrogenase (ubiquinone) flavoprotein 2 [K03943; EC 7.1.1.2]
NDUFV3 (138151375): NADH dehydrogenase (ubiquinone) flavoprotein 3 [K03944]
NDUFA2 (138174164): NADH dehydrogenase (ubiquinone) 1 alpha subcomplex subunit 2 [K03946]
138142635: NADH dehydrogenase (ubiquinone) 1 alpha subcomplex subunit 3 [K03947]
NDUFA3 (138168121): NADH dehydrogenase (ubiquinone) 1 alpha subcomplex subunit 3 [K03947]
COXFA4L2 (138155028): NADH dehydrogenase (ubiquinone) 1 alpha subcomplex subunit 4 [K03948]
COXFA4 (138166012): NADH dehydrogenase (ubiquinone) 1 alpha subcomplex subunit 4 [K03948]
NDUFA5 (138160550): NADH dehydrogenase (ubiquinone) 1 alpha subcomplex subunit 5 [K03949]
NDUFA6 (138156597): NADH dehydrogenase (ubiquinone) 1 alpha subcomplex subunit 6 [K03950]
NDUFA7 (138169086): NADH dehydrogenase (ubiquinone) 1 alpha subcomplex subunit 7 [K03951]
NDUFA8 (138150368): NADH dehydrogenase (ubiquinone) 1 alpha subcomplex subunit 8 [K03952]
NDUFA9 (138171928): NADH dehydrogenase (ubiquinone) 1 alpha subcomplex subunit 9 [K03953]
NDUFA10 (138173209): NADH dehydrogenase (ubiquinone) 1 alpha subcomplex subunit 10 [K03954]
138175908: NADH dehydrogenase (ubiquinone) 1 alpha/beta subcomplex 1, acyl-carrier protein [K03955]
NDUFA11 (138157341): NADH dehydrogenase (ubiquinone) 1 alpha subcomplex subunit 11 [K03956]
NDUFB2 (138160675): NADH dehydrogenase (ubiquinone) 1 beta subcomplex subunit 2 [K03958]
NDUFB3 (138146682): NADH dehydrogenase (ubiquinone) 1 beta subcomplex subunit 3 [K03959]
NDUFB4 (138147470): NADH dehydrogenase (ubiquinone) 1 beta subcomplex subunit 4 [K03960]
NDUFB5 (138174461): NADH dehydrogenase (ubiquinone) 1 beta subcomplex subunit 5 [K03961]
NDUFB6 (138163084): NADH dehydrogenase (ubiquinone) 1 beta subcomplex subunit 6 [K03962]
NDUFB7 (138157370): NADH dehydrogenase (ubiquinone) 1 beta subcomplex subunit 7 [K03963]
NDUFB8 (138169360): NADH dehydrogenase (ubiquinone) 1 beta subcomplex subunit 8 [K03964]
NDUFB9 (138155823): NADH dehydrogenase (ubiquinone) 1 beta subcomplex subunit 9 [K03965]
NDUFB10 (138141850): NADH dehydrogenase (ubiquinone) 1 beta subcomplex subunit 10 [K03966]
NDUFC1 (138175082): NADH dehydrogenase (ubiquinone) 1 subunit C1 [K03967]
CHRM1 (138144767): muscarinic acetylcholine receptor M1 [K04129]
CHRM3 (138143254): muscarinic acetylcholine receptor M3 [K04131]
CHRM5 (138168390): muscarinic acetylcholine receptor M5 [K04133]
PPP3CB (138146394): serine/threonine-protein phosphatase 2B catalytic subunit [K04348; EC 3.1.3.16]
PPP3CC (138152040): serine/threonine-protein phosphatase 2B catalytic subunit [K04348; EC 3.1.3.16]
PPP3CA (138169197): serine/threonine-protein phosphatase 2B catalytic subunit [K04348; EC 3.1.3.16]
BRAF (138160673): (RefSeq) serine\/threonine-protein kinase B-raf isoform X1 [K04365; EC 2.7.11.1]
RAF1 (138158036): (RefSeq) RAF proto-oncogene serine\/threonine-protein kinase [K04366; EC 2.7.11.1]
MAP2K1 (138169106): (RefSeq) dual specificity mitogen-activated protein kinase kinase 1 isoform X1 [K04368; EC 2.7.12.2]
MAP2K2 (138160244): (RefSeq) dual specificity mitogen-activated protein kinase kinase 2 isoform X1 [K04369; EC 2.7.12.2]
MAPK3 (138142603): (RefSeq) mitogen-activated protein kinase 3 isoform X1 [K04371; EC 2.7.11.24]
MAPK1 (138171419): (RefSeq) mitogen-activated protein kinase 1 [K04371; EC 2.7.11.24]
ATF4 (138173010): cyclic AMP-dependent transcription factor ATF-4 [K04374]
MAPT (138152436): microtubule-associated protein tau [K04380]
IL1A (138160793): interleukin 1 alpha [K04383]
AXIN2 (138152608): axin 2 [K04385]
FAS (138172147): tumor necrosis factor receptor superfamily member 6 [K04390]
CASP7 (138169501): caspase 7 [K04397; EC 3.4.22.60]
CASP8 (138146686): caspase 8 [K04398; EC 3.4.22.61]
CASP9 (138154236): caspase 9 [K04399; EC 3.4.22.62]
MAP3K5 (138153106): (RefSeq) mitogen-activated protein kinase kinase kinase 5 [K04426; EC 2.7.11.25]
MAP2K7 (138166847): (RefSeq) dual specificity mitogen-activated protein kinase kinase 7 isoform X1 [K04431; EC 2.7.12.2]
MAPK8 (138145585): (RefSeq) mitogen-activated protein kinase 8 isoform X1 [K04440; EC 2.7.11.24]
MAPK9 (138153422): (RefSeq) mitogen-activated protein kinase 9 isoform X1 [K04440; EC 2.7.11.24]
MAPK10 (138165197): (RefSeq) mitogen-activated protein kinase 10 isoform X1 [K04440; EC 2.7.11.24]
DDIT3 (138155097): DNA damage-inducible transcript 3 [K04452]
AKT3 (138143237): (RefSeq) RAC-gamma serine\/threonine-protein kinase [K04456; EC 2.7.11.1]
AKT2 (138154252): (RefSeq) RAC-beta serine\/threonine-protein kinase [K04456; EC 2.7.11.1]
AKT1 (138173755): (RefSeq) RAC-alpha serine\/threonine-protein kinase isoform X1 [K04456; EC 2.7.11.1]
CHUK (138148571): (RefSeq) inhibitor of nuclear factor kappa-B kinase subunit alpha isoform X1 [K04467; EC 2.7.11.10]
PSEN1 (138164370): presenilin 1 [K04505; EC 3.4.23.-]
IL1B (138160790): interleukin 1 beta [K04519]
APP (138151516): amyloid beta A4 protein [K04520]
BACE1 (138154928): beta-site APP-cleaving enzyme 1 (memapsin 2) [K04521; EC 3.4.23.46]
PSEN2 (138146977): presenilin 2 [K04522; EC 3.4.23.-]
APOE (138161910): apolipoprotein E [K04524]
INS (138176514): insulin [K04526]
INSR (138164361): (RefSeq) insulin receptor isoform X1 [K04527; EC 2.7.10.1]
APBB1 (138176937): amyloid beta A4 precursor protein-binding family B member 1 [K04529]
NAE1 (138159457): NEDD8-activating enzyme E1 regulatory subunit [K04532]
LRP1 (138154932): low-density lipoprotein receptor-related protein 1 (alpha-2-macroglobulin receptor) [K04550]
GRM5 (138148351): metabotropic glutamate receptor 5 [K04604]
138175163: guanine nucleotide-binding protein G(q) subunit alpha [K04634]
BID (138165905): BH3 interacting domain death agonist [K04726]
RELA (138144857): transcription factor p65 [K04735]
138155439: caspase-12-like isoform X1 [K04741; EC 3.4.22.-]
CHRNA7 (138169059): nicotinic acetylcholine receptor alpha-7 [K04809]
CACNA1C (138165915): voltage-dependent calcium channel L type alpha-1C [K04850]
CACNA1D (138158247): voltage-dependent calcium channel L type alpha-1D [K04851]
CACNA1F (138157433): voltage-dependent calcium channel L type alpha-1F [K04853]
CACNA1S (138151065): voltage-dependent calcium channel L type alpha-1S [K04857]
ITPR1 (138158103): inositol 1,4,5-triphosphate receptor type 1 [K04958]
138175799: inositol 1,4,5-trisphosphate-gated calcium channel ITPR2 isoform X1 [K04959]
ITPR3 (138150079): inositol 1,4,5-triphosphate receptor type 3 [K04960]
RYR3 (138168809): ryanodine receptor 3 [K04963]
GRIN1 (138149370): glutamate receptor ionotropic, NMDA 1 [K05208]
GRIN2A (138159387): glutamate receptor ionotropic, NMDA 2A [K05209]
GRIN2B (138171957): glutamate receptor ionotropic, NMDA 2B [K05210]
GRIN2C (138152547): glutamate receptor ionotropic, NMDA 2C [K05211]
GRIN2D (138173376): glutamate receptor ionotropic, NMDA 2D [K05212]
IL6 (138161797): interleukin 6 [K05405]
CSF1 (138162893): macrophage colony-stimulating factor 1 [K05453]
ATP2A1 (138142882): P-type Ca2+ transporter type 2A [K05853; EC 7.2.2.10]
ATP2A2 (138156245): P-type Ca2+ transporter type 2A [K05853; EC 7.2.2.10]
ATP2A3 (138157627): P-type Ca2+ transporter type 2A [K05853; EC 7.2.2.10]
PLCB4 (138144117): phosphatidylinositol phospholipase C, beta [K05858; EC 3.1.4.11]
PLCB1 (138144134): phosphatidylinositol phospholipase C, beta [K05858; EC 3.1.4.11]
PLCB3 (138144804): phosphatidylinositol phospholipase C, beta [K05858; EC 3.1.4.11]
138164108: phosphatidylinositol phospholipase C, beta [K05858; EC 3.1.4.11]
PLCB2 (138175384): phosphatidylinositol phospholipase C, beta [K05858; EC 3.1.4.11]
VDAC1 (138164218): voltage-dependent anion channel protein 1 [K05862]
138142064: solute carrier family 25 (mitochondrial adenine nucleotide translocator), member 4/5/6/31 [K05863]
SLC25A6 (138149697): solute carrier family 25 (mitochondrial adenine nucleotide translocator), member 4/5/6/31 [K05863]
138160791: solute carrier family 25 (mitochondrial adenine nucleotide translocator), member 4/5/6/31 [K05863]
SLC25A4 (138167279): solute carrier family 25 (mitochondrial adenine nucleotide translocator), member 4/5/6/31 [K05863]
138167899: solute carrier family 25 (mitochondrial adenine nucleotide translocator), member 4/5/6/31 [K05863]
SLC25A31 (138168978): solute carrier family 25 (mitochondrial adenine nucleotide translocator), member 4/5/6/31 [K05863]
ADAM17 (138143554): disintegrin and metalloproteinase domain-containing protein 17 [K06059; EC 3.4.24.86]
PSENEN (138154147): presenilin enhancer 2 [K06170]
NCSTN (138141986): nicastrin [K06171]
APH1A (138162713): gamma-secretase subunit APH-1 [K06172]
APH1B (138169159): gamma-secretase subunit APH-1 [K06172]
PPP3R1 (138146829): serine/threonine-protein phosphatase 2B regulatory subunit [K06268]
ADRM1 (138149488): 26S proteasome regulatory subunit N13 [K06691]
138153476: 26S proteasome regulatory subunit N13 [K06691]
PSMD9 (138156449): 26S proteasome regulatory subunit N4 [K06693]
138160201: disintegrin and metalloproteinase domain-containing protein 10 [K06704; EC 3.4.24.81]
ADAM10 (138169048): disintegrin and metalloproteinase domain-containing protein 10 [K06704; EC 3.4.24.81]
IRS2 (138165782): insulin receptor substrate 2 [K07187]
IRS4 (138170994): insulin receptor substrate 2 [K07187]
MTOR (138154328): (RefSeq) serine\/threonine-protein kinase mTOR [K07203; EC 2.7.11.1]
IKBKB (138152084): (RefSeq) inhibitor of nuclear factor kappa-B kinase subunit beta isoform X1 [K07209; EC 2.7.11.10]
IKBKG (138142668): (RefSeq) NF-kappa-B essential modulator isoform X1 [K07210]
138151099: tubulin alpha-8 chain [K07374]
138164673: tubulin alpha-1A chain [K07374]
138164679: tubulin alpha-1B chain [K07374]
138165900: tubulin alpha-8 chain [K07374]
138171337: tubulin alpha-3 chain [K07374]
TUBA4A (138174309): tubulin alpha-4A chain [K07374]
TUBB1 (138149462): tubulin beta [K07375]
TUBB4B (138149570): tubulin beta [K07375]
TUBB (138149949): tubulin beta [K07375]
TUBB4A (138157358): tubulin beta [K07375]
TUBB3 (138159512): tubulin beta [K07375]
TUBB6 (138170353): tubulin beta [K07375]
138173540: tubulin beta [K07375]
138173547: tubulin beta [K07375]
BACE2 (138151410): beta-site APP-cleaving enzyme 2 (memapsin 1) [K07747; EC 3.4.23.45]
NRAS (138162824): GTPase NRas [K07828]
NOX1 (138143891): NADPH oxidase 1 [K08008]
ULK2 (138162441): (RefSeq) serine\/threonine-protein kinase ULK2 isoform X1 [K08269; EC 2.7.11.1]
ATG13 (138163881): autophagy-related protein 13 [K08331]
PIK3R4 (138161644): (RefSeq) phosphoinositide 3-kinase regulatory subunit 4 [K08333; EC 2.7.11.1]
BECN1 (138145936): beclin [K08334]
HSD17B10 (138177184): 3-hydroxyacyl-CoA dehydrogenase / 3-hydroxy-2-methylbutyryl-CoA dehydrogenase [K08683; EC 1.1.1.35, 1.1.1.178]
138146538: cytochrome c-like [K08738]
ERN1 (138152469): (RefSeq) serine\/threonine-protein kinase\/endoribonuclease IRE1 isoform X1 [K08852; EC 2.7.11.1, 3.1.26.-]
EIF2AK3 (138171525): (RefSeq) eukaryotic translation initiation factor 2-alpha kinase 3 [K08860; EC 2.7.11.1]
CSNK1A1 (138172786): (RefSeq) casein kinase I isoform X1 [K08957; EC 2.7.11.1]
CSNK1E (138156682): (RefSeq) casein kinase I isoform X1 [K08960; EC 2.7.11.1]
XBP1 (138156512): X box-binding protein 1 [K09027]
ATF6 (138166198): cyclic AMP-dependent transcription factor ATF-6 alpha [K09054]
PPIF (138146437): peptidyl-prolyl isomerase F (cyclophilin D) [K09565; EC 5.2.1.8]
KIF5C (138145112): kinesin family member 5 (plus-end-directed kinesin ATPase) [K10396; EC 5.6.1.3]
KIF5A (138155159): kinesin family member 5 (plus-end-directed kinesin ATPase) [K10396; EC 5.6.1.3]
KIF5B (138159987): kinesin family member 5 (plus-end-directed kinesin ATPase) [K10396; EC 5.6.1.3]
KLC4 (138144594): kinesin light chain [K10407]
KLC3 (138161938): kinesin light chain [K10407]
KLC1 (138173737): kinesin light chain [K10407]
KLC2 (138176180): kinesin light chain [K10407]
SEM1 (138166027): 26 proteasome complex subunit DSS1 [K10881]
NDUFB11 (138177518): NADH dehydrogenase (ubiquinone) 1 beta subcomplex subunit 11 [K11351]
NDUFA12 (138166699): NADH dehydrogenase (ubiquinone) 1 alpha subcomplex subunit 12 [K11352]
NDUFA13 (138160290): NADH dehydrogenase (ubiquinone) 1 alpha subcomplex subunit 13 [K11353]
CDK5R1 (138162587): cyclin-dependent kinase 5 activator 1 [K11716]
PTGS2 (138151013): prostaglandin-endoperoxide synthase 2 [K11987; EC 1.14.99.1]
NOS1 (138156207): nitric-oxide synthase, brain [K13240; EC 1.14.13.39]
NOS2 (138162102): nitric-oxide synthase, inducible [K13241; EC 1.14.13.39]
SLC39A1 (138153793): solute carrier family 39 (zinc transporter), member 1/2/3 [K14709]
SLC39A2 (138168847): solute carrier family 39 (zinc transporter), member 1/2/3 [K14709]
SLC39A3 (138172280): solute carrier family 39 (zinc transporter), member 1/2/3 [K14709]
SLC39A4 (138168033): solute carrier family 39 (zinc transporter), member 4 [K14710]
SLC39A5 (138154693): solute carrier family 39 (zinc transporter), member 5 [K14711]
SLC39A6 (138152097): solute carrier family 39 (zinc transporter), member 6 [K14712]
SLC39A7 (138150050): solute carrier family 39 (zinc transporter), member 7 [K14713]
SLC39A8 (138165648): solute carrier family 39 (zinc transporter), member 8 [K14714]
SLC39A9 (138164303): solute carrier family 39 (zinc transporter), member 9 [K14715]
SLC39A10 (138147606): solute carrier family 39 (zinc transporter), member 10 [K14716]
SLC39A11 (138152572): solute carrier family 39 (zinc transporter), member 11 [K14717]
VDAC2 (138146422): voltage-dependent anion channel protein 2 [K15040]
138164213: voltage-dependent anion channel protein 2 [K15040]
VDAC3 (138152080): voltage-dependent anion channel protein 3 [K15041]
IRS1 (138174346): insulin receptor substrate 1 [K16172]
EIF2AK2 (138149196): (RefSeq) interferon-induced, double-stranded RNA-activated protein kinase isoform X1 [K16195; EC 2.7.11.1]
RB1CC1 (138170539): RB1-inducible coiled-coil protein 1 [K17589]
ATG14 (138164173): beclin 1-associated autophagy-related key regulator [K17889]
ATG2A (138144826): autophagy-related protein 2 [K17906]
ATG2B (138174084): autophagy-related protein 2 [K17906]
WIPI1 (138152598): autophagy-related protein 18 [K17908]
WIPI2 (138158651): autophagy-related protein 18 [K17908]
AGER (138150017): receptor for advanced glycosylation end products [K19722]
ATG101 (138164615): autophagy-related protein 101 [K19730]
RTN4 (138148840): reticulon-4 [K20720]
RTN3 (138144780): reticulon-3 [K20723]
MCU (138148428): calcium uniporter protein, mitochondrial [K20858]
138164667: nuclear receptor-binding factor 2 [K21246]
NRBF2 (138172191): nuclear receptor-binding factor 2 [K21246]
138159228: serine\/threonine-protein kinase ULK1-like isoform X1 [K21357; EC 2.7.11.1]
138176007: serine\/threonine-protein kinase ULK1-like isoform X4 [K21357; EC 2.7.11.1]
SLC11A2 (138164633): natural resistance-associated macrophage protein 2 [K21398]
CYBB (138142396): NADPH oxidase 2 [K21421; EC 1.-.-.-]
NOX4 (138148356): NADPH oxidase 4 [K21423; EC 1.6.3.-]

This pathway is Alzheimer disease - Petaurus breviceps papuanus (sugar glider).
KEGG pathway pbrv05010
Class: Human Diseases > Neurodegenerative disease
